# Photosynthesis > calvin cycle > ribulose-1,5-bisphosphat carboxylase/oxygenase (RuBisCo) activity > RuBisCo assembly > assembly factor (BSD2)

Organism: Solanum tuberosum
Source: MapMan bin assignment (PLAZA 5.0)

Genes assigned to this bin (1):
- PGSC0003DMG400002918

Identifier: 1.2.1.2.7
Parent bin: Photosynthesis > calvin cycle > ribulose-1,5-bisphosphat carboxylase/oxygenase (RuBisCo) activity > RuBisCo assembly
